L-phenylalanine degradation in Microcebus murinus

Class: Amino-acid degradation. Proteins placed by automatic annotation (unreviewed entries).

Sub-pathway: acetoacetate and fumarate from L-phenylalanine
Step 1 of 6: phenylalanine 4-monooxygenase (EC 1.14.16.1). Genes: PAH (A0A8B7GX53)
  (6R)-L-erythro-5,6,7,8-tetrahydrobiopterin + L-phenylalanine + O2 = (4aS,6R)-4a-hydroxy-L-erythro-5,6,7,8-tetrahydrobiopterin + L-tyrosine [RHEA:20273]
Step 2 of 6: tyrosine transaminase (EC 2.6.1.5); aromatic-amino-acid transaminase (EC 2.6.1.57). Genes: TAT (A0A8C5XB52)
  L-tyrosine + 2-oxoglutarate = 3-(4-hydroxyphenyl)pyruvate + L-glutamate [RHEA:15093]
Step 4 of 6: homogentisate 1,2-dioxygenase (EC 1.13.11.5). Genes: HGD (A0A8C5YGB3)
  homogentisate + O2 = 4-maleylacetoacetate + H(+) [RHEA:15449]
Step 5 of 6: maleylacetoacetate isomerase (EC 5.2.1.2). Genes: GSTZ1 (A0A8C5VPL7)
  4-maleylacetoacetate = 4-fumarylacetoacetate [RHEA:14817]
Step 5 of 6: maleylacetoacetate isomerase (EC 5.2.1.2); glutathione transferase (EC 2.5.1.18). Genes: GSTZ1 (A0A8B7EV89)
  4-maleylacetoacetate = 4-fumarylacetoacetate [RHEA:14817]
  RX + glutathione = an S-substituted glutathione + a halide anion + H(+) [RHEA:16437]
Step 6 of 6: fumarylacetoacetase (EC 3.7.1.2). Genes: FAH (A0A8C5XNY5)
  4-fumarylacetoacetate + H2O = acetoacetate + fumarate + H(+) [RHEA:10244]
